MapMan bin: Protein homeostasis > ubiquitin-proteasome system > ubiquitin-fold protein conjugation > UFM conjugation
Species: Malus domestica
Database: MapMan bin assignment (PLAZA 5.0)
Identifier: 19.2.2.6
Parent bin: Protein homeostasis > ubiquitin-proteasome system > ubiquitin-fold protein conjugation
Child terms with annotated genes: Protein homeostasis > ubiquitin-proteasome system > ubiquitin-fold protein conjugation > UFM conjugation > ubiquitin-fold protein (UFM) (2); Protein homeostasis > ubiquitin-proteasome system > ubiquitin-fold protein conjugation > UFM conjugation > UFM-activating E1 protein (2); Protein homeostasis > ubiquitin-proteasome system > ubiquitin-fold protein conjugation > UFM conjugation > UFM-conjugation E2 protein (5); Protein homeostasis > ubiquitin-proteasome system > ubiquitin-fold protein conjugation > UFM conjugation > UFM-ligase E3 protein (2)

Protein homeostasis > ubiquitin-proteasome system > ubiquitin-fold protein conjugation > UFM conjugation > ubiquitin-fold protein (UFM) (2):
MD08G1169400, MD15G1356000

Protein homeostasis > ubiquitin-proteasome system > ubiquitin-fold protein conjugation > UFM conjugation > UFM-activating E1 protein (2):
- MD06G1141900
- MD14G1157100

Protein homeostasis > ubiquitin-proteasome system > ubiquitin-fold protein conjugation > UFM conjugation > UFM-conjugation E2 protein (5):
MD00G1203800, MD08G1145300, MD08G1209200, MD15G1393200, MD16G1251000

Protein homeostasis > ubiquitin-proteasome system > ubiquitin-fold protein conjugation > UFM conjugation > UFM-ligase E3 protein (2):
- MD03G1103200
- MD11G1116800
